A KEGG organism pathway
Organism: Pseudomonas viciae (Prokaryotes > Bacteria > other Gammaproteobacteria > Pseudomonas)
Derived from the reference map by orthology, which does not show that the pathway is active here.

## Reactions
  L-Tyrosine => L-Tyrosyl-tRNA(Tyr). ATP + L-Tyrosine + tRNA(Tyr) <=> AMP + Diphosphate + L-Tyrosyl-tRNA(Tyr) (R02918, EC 6.1.1.1). Catalysed by tyrosyl-tRNA synthetase: EPZ47_26915.
  L-Alanine => L-Alanyl-tRNA. ATP + L-Alanine + tRNA(Ala) <=> AMP + Diphosphate + L-Alanyl-tRNA (R03038, EC 6.1.1.7). Catalysed by alanyl-tRNA synthetase: EPZ47_20650, alaS (EPZ47_22820).
  L-Arginine => L-Arginyl-tRNA(Arg). ATP + L-Arginine + tRNA(Arg) <=> AMP + Diphosphate + L-Arginyl-tRNA(Arg) (R03646, EC 6.1.1.19). Catalysed by arginyl-tRNA synthetase: EPZ47_02005.
  L-Asparaginyl-tRNA(Asn) => L-Aspartyl-tRNA(Asn). L-Asparaginyl-tRNA(Asn) + L-Glutamate + Orthophosphate + ADP <=> L-Aspartyl-tRNA(Asn) + L-Glutamine + ATP + H2O (R04212, EC 6.3.5.6). Catalysed by aspartyl-tRNA(Asn)/glutamyl-tRNA(Gln) amidotransferase subunit A: EPZ47_11050, EPZ47_03800, gatA (EPZ47_04395); aspartyl-tRNA(Asn)/glutamyl-tRNA(Gln) amidotransferase subunit B: gatB (EPZ47_04390); aspartyl-tRNA(Asn)/glutamyl-tRNA(Gln) amidotransferase subunit C: gatC (EPZ47_04400).
  L-Cysteine => L-Cysteinyl-tRNA(Cys). ATP + L-Cysteine + tRNA(Cys) <=> AMP + Diphosphate + L-Cysteinyl-tRNA(Cys) (R03650, EC 6.1.1.16). Catalysed by cysteinyl-tRNA synthetase: EPZ47_19015.
  L-Glutamine => Glutaminyl-tRNA. ATP + L-Glutamine + tRNA(Gln) <=> AMP + Diphosphate + Glutaminyl-tRNA (R03652, EC 6.1.1.18). Catalysed by glutaminyl-tRNA synthetase: EPZ47_19020.
  Glutaminyl-tRNA => L-Glutamyl-tRNA(Gln). Glutaminyl-tRNA + L-Glutamate + Orthophosphate + ADP <=> L-Glutamyl-tRNA(Gln) + L-Glutamine + ATP + H2O (R03905, EC 6.3.5.7). Catalysed by aspartyl-tRNA(Asn)/glutamyl-tRNA(Gln) amidotransferase subunit A: EPZ47_11050, EPZ47_03800, gatA; aspartyl-tRNA(Asn)/glutamyl-tRNA(Gln) amidotransferase subunit B: gatB; aspartyl-tRNA(Asn)/glutamyl-tRNA(Gln) amidotransferase subunit C: gatC.
  Glycine => Glycyl-tRNA(Gly). ATP + Glycine + tRNA(Gly) <=> AMP + Diphosphate + Glycyl-tRNA(Gly) (R03654, EC 6.1.1.14). Catalysed by glycyl-tRNA synthetase alpha chain: glyQ (EPZ47_00055); glycyl-tRNA synthetase beta chain: EPZ47_00050.
  L-Histidine => L-Histidyl-tRNA(His). ATP + L-Histidine + tRNA(His) <=> AMP + Diphosphate + L-Histidyl-tRNA(His) (R03655, EC 6.1.1.21). Catalysed by histidyl-tRNA synthetase: EPZ47_05265.
  L-Isoleucine => L-Isoleucyl-tRNA(Ile). ATP + L-Isoleucine + tRNA(Ile) <=> AMP + Diphosphate + L-Isoleucyl-tRNA(Ile) (R03656, EC 6.1.1.5). Catalysed by isoleucyl-tRNA synthetase: EPZ47_25480.
  L-Leucine => L-Leucyl-tRNA. ATP + L-Leucine + tRNA(Leu) <=> AMP + Diphosphate + L-Leucyl-tRNA (R03657, EC 6.1.1.4). Catalysed by leucyl-tRNA synthetase: EPZ47_26040.
  L-Lysine => L-Lysyl-tRNA. ATP + L-Lysine + tRNA(Lys) <=> AMP + Diphosphate + L-Lysyl-tRNA (R03658, EC 6.1.1.6). Catalysed by lysyl-tRNA synthetase, class II: lysS (EPZ47_05570).
  L-Methionine => L-Methionyl-tRNA. ATP + L-Methionine + tRNA(Met) <=> AMP + Diphosphate + L-Methionyl-tRNA (R03659, EC 6.1.1.10). Catalysed by methionyl-tRNA synthetase: EPZ47_23160.
  L-Methionyl-tRNA + 10-Formyltetrahydrofolate <=> Tetrahydrofolate + N-Formylmethionyl-tRNA (R03940, EC 2.1.2.9). Catalysed by methionyl-tRNA formyltransferase: EPZ47_00370.
  L-Phenylalanine => L-Phenylalanyl-tRNA(Phe). ATP + L-Phenylalanine + tRNA(Phe) <=> AMP + Diphosphate + L-Phenylalanyl-tRNA(Phe) (R03660, EC 6.1.1.20). Catalysed by phenylalanyl-tRNA synthetase alpha chain: EPZ47_18905; phenylalanyl-tRNA synthetase beta chain: EPZ47_18900.
  L-Proline => L-Prolyl-tRNA(Pro). ATP + L-Proline + tRNA(Pro) <=> AMP + Diphosphate + L-Prolyl-tRNA(Pro) (R03661, EC 6.1.1.15). Catalysed by prolyl-tRNA synthetase: EPZ47_06270.
  L-Serine => L-Seryl-tRNA(Ser). ATP + L-Serine + tRNA(Ser) <=> AMP + Diphosphate + L-Seryl-tRNA(Ser) (R03662, EC 6.1.1.11). Catalysed by seryl-tRNA synthetase: EPZ47_18105.
  L-Threonine => L-Threonyl-tRNA(Thr). ATP + L-Threonine + tRNA(Thr) <=> AMP + Diphosphate + L-Threonyl-tRNA(Thr) (R03663, EC 6.1.1.3). Catalysed by threonyl-tRNA synthetase: thrS (EPZ47_18925).
  L-Tryptophan => L-Tryptophanyl-tRNA(Trp). ATP + L-Tryptophan + tRNA(Trp) <=> AMP + Diphosphate + L-Tryptophanyl-tRNA(Trp) (R03664, EC 6.1.1.2). Catalysed by tryptophanyl-tRNA synthetase: EPZ47_24625.
  L-Valine => L-Valyl-tRNA(Val). ATP + L-Valine + tRNA(Val) <=> AMP + Diphosphate + L-Valyl-tRNA(Val) (R03665, EC 6.1.1.9). Catalysed by valyl-tRNA synthetase: EPZ47_24180.
  L-Aspartate => L-Aspartyl-tRNA(Asp). tRNA(Asp) + L-Aspartate + ATP <=> L-Aspartyl-tRNA(Asp) + Diphosphate + AMP (R05577, EC 6.1.1.12). Catalysed by aspartyl-tRNA synthetase: aspS (EPZ47_23530).
  L-Glutamate => L-Glutamyl-tRNA(Glu). tRNA(Glu) + L-Glutamate + ATP <=> L-Glutamyl-tRNA(Glu) + Diphosphate + AMP (R05578, EC 6.1.1.17). Catalysed by glutamyl-tRNA synthetase: EPZ47_19550.
  L-Serine => L-Seryl-tRNA(Sec). ATP + L-Serine + tRNA(Sec) <=> AMP + Diphosphate + L-Seryl-tRNA(Sec) (R08218, EC 6.1.1.11). Catalysed by seryl-tRNA synthetase: EPZ47_18105.

## Other genes on the map
  EPZ47_19535: tRNA-Ala [K14218]
  EPZ47_19545: tRNA-Ala [K14218]
  EPZ47_00675: tRNA-Ala [K14218]
  EPZ47_03470: tRNA-Ala [K14218]
  EPZ47_19910: tRNA-Ala [K14218]
  EPZ47_25085: tRNA-Ala [K14218]
  EPZ47_26895: tRNA-Ala [K14218]
  EPZ47_09845: tRNA-Arg [K14219]
  EPZ47_22795: tRNA-Arg [K14219]
  EPZ47_22800: tRNA-Arg [K14219]
  EPZ47_00760: tRNA-Arg [K14219]
  EPZ47_22775: tRNA-Arg [K14219]
  EPZ47_19570: tRNA-Asn [K14220]
  EPZ47_25380: tRNA-Asn [K14220]
  EPZ47_19405: tRNA-Asp [K14221]
  EPZ47_21725: tRNA-Asp [K14221]
  EPZ47_22295: tRNA-Asp [K14221]
  EPZ47_15845: tRNA-Cys [K14222]
  EPZ47_24870: tRNA-Gln [K14223]
  EPZ47_19530: tRNA-Glu [K14224]
  EPZ47_19540: tRNA-Glu [K14224]
  EPZ47_20785: tRNA-Glu [K14224]
  EPZ47_20795: tRNA-Glu [K14224]
  EPZ47_10775: tRNA-Gly [K14225]
  EPZ47_20780: tRNA-Gly [K14225]
  EPZ47_20790: tRNA-Gly [K14225]
  EPZ47_26860: tRNA-Gly [K14225]
  EPZ47_07150: tRNA-Gly [K14225]
  EPZ47_09850: tRNA-His [K14226]
  EPZ47_00670: tRNA-Ile [K14227]
  EPZ47_03465: tRNA-Ile [K14227]
  EPZ47_19915: tRNA-Ile [K14227]
  EPZ47_25090: tRNA-Ile [K14227]
  EPZ47_26900: tRNA-Ile [K14227]
  EPZ47_09855: tRNA-Leu [K14228]
  EPZ47_02740: tRNA-Leu [K14228]
  EPZ47_02745: tRNA-Leu [K14228]
  EPZ47_15825: tRNA-Leu [K14228]
  EPZ47_05150: tRNA-Leu [K14228]
  EPZ47_04090: tRNA-Leu [K14228]
  EPZ47_23460: tRNA-Lys [K14229]
  EPZ47_25370: tRNA-Lys [K14229]
  EPZ47_04095: tRNA-Met [K14230]
  EPZ47_06250: tRNA-Met [K14230]
  EPZ47_06255: tRNA-Met [K14230]
  EPZ47_27180: tRNA-Met [K14230]
  EPZ47_24945: tRNA-Met [K14230]
  EPZ47_01555: tRNA-Phe [K14231]
  EPZ47_18885: tRNA-Pro [K14232]
  EPZ47_25365: tRNA-Pro [K14232]
  EPZ47_25375: tRNA-Pro [K14232]
  EPZ47_22805: tRNA-Ser [K14233]
  EPZ47_20235: tRNA-Ser [K14233]
  EPZ47_15765: tRNA-Ser [K14233]
  EPZ47_07355: tRNA-Ser [K14233]
  EPZ47_26855: tRNA-Thr [K14234]
  EPZ47_01500: tRNA-Thr [K14234]
  EPZ47_04135: tRNA-Thr [K14234]
  EPZ47_26845: tRNA-Trp [K14235]
  EPZ47_26865: tRNA-Tyr [K14236]
  EPZ47_19410: tRNA-Val [K14237]
  EPZ47_21730: tRNA-Val [K14237]
  EPZ47_22300: tRNA-Val [K14237]
  EPZ47_19395: tRNA-Val [K14237]

Name of this pathway: Aminoacyl-tRNA biosynthesis - Pseudomonas viciae
KEGG pathway pvk00970
Class: Genetic Information Processing > Translation
